PreQ0 Metabolism (PW485906)

Organism: Providencia alcalifaciens DSM 30120
Category: Metabolic
Propagated by homology from PW001893

Description:
PreQ0 or 7-cyano-7-carbaguanine is biosynthesized by degrading GTP. GTP first interacts with water through a GTP cyclohydrolase resulting in the release of a formate, a hydrogen ion and a 7,8-dihydroneopterin 3'-triphosphate. The latter compound then interacts with water through a 6-carboxy-5,6,7,8-tetrahydropterin synthase resulting in a acetaldehyde, triphosphate, 2 hydrogen ion and 6-carboxy-5,6,7,8-tetrahydropterin. The latter compound then reacts spontaneously with a hydrogen ion resulting in the release of a ammonium molecule and a 7-carboxy-7-deazaguanine. This compound then interacts with ATP and ammonium through 7-cyano-7-deazaguanine synthase resulting in the release of water, phosphate, ADP, hydrogen ion and a 7-cyano-7-carbaguanine. The degradation of 7-cyano-7-deazaguanine can lead to produce a preQ1 or a queuine by reacting with 3 hydrogen ions and 2 NADPH through a 7-cyano-7-deazaguanine reductase. PreQ1 then interacts with a guanine 34 in tRNA through a tRNA-guanine transglycosylase resulting in a release of a guanine and a 7-aminomethyl-7-deazaguanosine 34 in tRNA. This nucleic acid then interacts with SAM through a S-adenosylmethionine tRNA ribosyltransferase-isomerase resulting in a release of a hydrogen ion, L-methionine, adenine and an epoxyqueuosine

Reactions among these elements:
1. 7,8-dihydroneopterin 3'-triphosphate + Water => Acetaldehyde + Triphosphate + 2 Hydrogen Ion + 6-Carboxy-5,6,7,8-tetrahydropterin; enzyme: 6-carboxy-5,6,7,8-tetrahydropterin synthase
2. 6-Carboxy-5,6,7,8-tetrahydropterin + Hydrogen Ion => 7-Deaza-7-carboxyguanine + Ammonium
3. 7-Deaza-7-carboxyguanine + Adenosine triphosphate + Ammonium => Water + Phosphate + Adenosine diphosphate + Hydrogen Ion + 7-Cyano-7-carbaguanine; enzyme: 7-cyano-7-deazaguanine synthase
4. 7-Aminomethyl-7-carbaguanine <=> 7-Aminomethyl-7-deazaguanosine

Proteins:
GTP cyclohydrolase 1; 6-carboxy-5,6,7,8-tetrahydropterin synthase; 7-cyano-7-deazaguanine synthase; NADPH-dependent 7-cyano-7-deazaguanine reductase; Glutamine--fructose-6-phosphate aminotransferase [isomerizing]

Genes in the diagram:
folE, queD, queC, queF, glmS, PROVALCAL_03071

Compounds and other labels in the diagram:
6-Carboxy-5,6,7,8-tetrahydropterin; 7,8-dihydroneopterin 3'-triphosphate; 7-Aminomethyl-7-carbaguanine; 7-Aminomethyl-7-deazaguanosine; 7-aminomethyl-7-deazaguanosine34 in tRNA; 7-Cyano-7-carbaguanine; 7-Deaza-7-carboxyguanine; Acetaldehyde; Adenine; Adenosine diphosphate; Adenosine triphosphate; Ammonium; epoxyqueuosine; Formic acid; Guanine; Guanosine triphosphate; Hydrogen Ion; L-Methionine; NADP; NADPH; Phosphate; Protein; Queuine; S-Adenosylmethionine; Triphosphate; tRNA guanine; Water; Zinc (II) ion